Organism: Mucilaginibacter limnophilus. Proteins placed by automatic annotation (unreviewed entries).

Member: molybdopterin molybdotransferase (EC 2.10.1.1). Genes: EOD41_11670 (A0A437MSM5)
  adenylyl-molybdopterin + molybdate = Mo-molybdopterin + AMP + H(+) [RHEA:35047]
Member: GTP 3',8-cyclase (EC 4.1.99.22). Genes: moaA (EOD41_11675, A0A3S2VMH0)
  GTP + AH2 + S-adenosyl-L-methionine = (8S)-3',8-cyclo-7,8-dihydroguanosine 5'-triphosphate + 5'-deoxyadenosine + L-methionine + A + H(+) [RHEA:49576]
Member: cyclic pyranopterin monophosphate synthase (EC 4.6.1.17). Genes: moaC (EOD41_11665, A0A437MSL2)
  (8S)-3',8-cyclo-7,8-dihydroguanosine 5'-triphosphate = cyclic pyranopterin phosphate + diphosphate [RHEA:49580]
Other members. Genes: EOD41_11645 (A0A3S2VMC0)

Pathway: molybdopterin biosynthesis (cofactor biosynthesis) in Mucilaginibacter limnophilus.
